MapMan bin: Cytoskeleton organisation > microfilament network > myosin microfilament-based motor protein activities
Species: Zoysia japonica ssp. nagirizaki
Database: MapMan bin assignment (PLAZA 5.0)
Identifier: 20.2.4
Parent bin: Cytoskeleton organisation > microfilament network
Child terms with annotated genes: Cytoskeleton organisation > microfilament network > myosin microfilament-based motor protein activities > class XI myosin (1); Cytoskeleton organisation > microfilament network > myosin microfilament-based motor protein activities > class VIII myosin (1); Cytoskeleton organisation > microfilament network > myosin microfilament-based motor protein activities > myosin receptor (MyoB) (7); Cytoskeleton organisation > microfilament network > myosin microfilament-based motor protein activities > myosin adaptor protein (MadA) (8); Cytoskeleton organisation > microfilament network > myosin microfilament-based motor protein activities > myosin adaptor protein (MadB) (2)

Cytoskeleton organisation > microfilament network > myosin microfilament-based motor protein activities > class XI myosin (1):
- Zjn_sc00066.1.g02850.1.sm.mkhc

Cytoskeleton organisation > microfilament network > myosin microfilament-based motor protein activities > class VIII myosin (1):
- Zjn_sc00020.1.g04510.1.sm.mkhc

Cytoskeleton organisation > microfilament network > myosin microfilament-based motor protein activities > myosin receptor (MyoB) (7):
Zjn_sc00014.1.g01700.1.sm.mkhc Zjn_sc00100.1.g00900.1.am.mk Zjn_sc00009.1.g10290.1.am.mkhc Zjn_sc00013.1.g01780.1.sm.mkhc Zjn_sc00013.1.g07280.1.am.mk Zjn_sc00002.1.g13580.1.sm.mk Zjn_sc00002.1.g07390.1.sm.mkhc

Cytoskeleton organisation > microfilament network > myosin microfilament-based motor protein activities > myosin adaptor protein (MadA) (8):
- Zjn_sc00012.1.g07430.1.am.mk
- Zjn_sc00027.1.g06610.1.am.mk
- Zjn_sc00031.1.g00460.1.sm.mkhc
- Zjn_sc00042.1.g01780.1.am.mkhc
- Zjn_sc00049.1.g02580.1.am.mk
- Zjn_sc00075.1.g00640.1.am.mkhc
- Zjn_sc00078.1.g02510.1.sm.mk
- Zjn_sc00107.1.g00920.1.am.mk

Cytoskeleton organisation > microfilament network > myosin microfilament-based motor protein activities > myosin adaptor protein (MadB) (2):
Zjn_sc00135.1.g00690.1.am.mkhc Zjn_sc00061.1.g00680.1.sm.mk
